EMBL GEMs Paracoccus solventivorans DSM 6637: Cofactor and Prosthetic Group Biosynthesis
Organism: Paracoccus solventivorans DSM 6637
140 reactions and 110 genes.
The model file names no subsystems; reactions are grouped by the subsystem or pathway that their identifiers have in BiGG, VMH, KEGG or MetaCyc, so a group may be only a fragment of its pathway.

1. 4-amino-4-deoxychorismate synthase (ADCS), EC 2.6.1.85
   Chorismate + L-Glutamine → 4-amino-4-deoxychorismate + L-Glutamate  (cytosol)
   Genes: WP_073061412.1 or (WP_073061412.1 and WP_084731951.1)

2. 4-aminobenzoate synthase (ADCL), EC 4.1.3.38
   4-amino-4-deoxychorismate → 4-Aminobenzoate + H+ + Pyruvate  (cytosol)
   Genes: WP_073061412.1 or WP_073065766.1

3. Dihydropteroate synthase (DHPS2), EC 2.5.1.15
   4-Aminobenzoate + 6-hydroxymethyl-dihydropterin pyrophosphate → Dihydropteroate + Diphosphate  (cytosol)
   Genes: WP_073067874.1

4. Dihydrofolate synthase (DHFS), EC 6.3.2.17
   ATP + Dihydropteroate + L-Glutamate → ADP + 7,8-Dihydrofolate + H+ + Phosphate  (cytosol)
   Genes: WP_084731990.1

5. Dihydrofolate reductase (DHFR), EC 1.5.1.3
   7,8-Dihydrofolate + H+ + NADPH ⇌ NADP+ + 5,6,7,8-Tetrahydrofolate  (cytosol)

6. 1-deoxy-D-xylulose 5-phosphate synthase (DXPS), EC 2.2.1.7
   Glyceraldehyde 3-phosphate + H+ + Pyruvate → CO2 + 1-deoxy-D-xylulose 5-phosphate  (cytosol)
   Genes: WP_073064956.1

7. 1-deoxy-D-xylulose reductoisomerase (DXPRIi), EC 1.1.1.267
   1-deoxy-D-xylulose 5-phosphate + H+ + NADPH → 2-C-methyl-D-erythritol 4-phosphate + NADP+  (cytosol)
   Genes: WP_073060563.1

8. 2-C-methyl-D-erythritol 4-phosphate cytidylyltransferase (MEPCT), EC 2.7.7.60
   2-C-methyl-D-erythritol 4-phosphate + CTP + H+ → 4-(cytidine 5'-diphospho)-2-C-methyl-D-erythritol + Diphosphate  (cytosol)

9. 4-(cytidine 5'-diphospho)-2-C-methyl-D-erythritol kinase (CDPMEK), EC 2.7.1.148
   4-(cytidine 5'-diphospho)-2-C-methyl-D-erythritol + ATP → 2-phospho-4-(cytidine 5'-diphospho)-2-C-methyl-D-erythritol + ADP + H+  (cytosol)
   Genes: WP_073065473.1

10. 2-C-methyl-D-erythritol 2,4-cyclodiphosphate synthase (MECDPS), EC 4.6.1.12
   2-phospho-4-(cytidine 5'-diphospho)-2-C-methyl-D-erythritol → 2-C-methyl-D-erythritol 2,4-cyclodiphosphate + CMP  (cytosol)
   Genes: WP_084732078.1

11. 2C-methyl-D-erythritol 2,4 cyclodiphosphate dehydratase (MECDPDH2)
   2-C-methyl-D-erythritol 2,4-cyclodiphosphate + NADH → 1-hydroxy-2-methyl-2-(E)-butenyl 4-diphosphate + H2O + NAD+  (cytosol)
   Genes: WP_073064244.1

12. 1-hydroxy-2-methyl-2-(E)-butenyl 4-diphosphate reductase (dmpp) (DMPPS), EC 1.17.1.2
   H+ + 1-hydroxy-2-methyl-2-(E)-butenyl 4-diphosphate + NADH → Dimethylallyl diphosphate + H2O + NAD+  (cytosol)
   Genes: WP_073062719.1 or WP_073066299.1

13. Dimethylallyltranstransferase (DMATT), EC 2.5.1.1
   Dimethylallyl diphosphate + Isopentenyl diphosphate → Geranyl diphosphate + Diphosphate  (cytosol)
   Genes: WP_073064122.1 or WP_073064960.1

14. Geranyltranstransferase (GRTT), EC 2.5.1.10
   Geranyl diphosphate + Isopentenyl diphosphate → Farnesyl diphosphate + Diphosphate  (cytosol)
   Genes: WP_073064122.1 or WP_073064960.1

15. Heme O synthase (HEMEOS), EC 2.5.1.-
   Farnesyl diphosphate + H2O + Protoheme → Heme O + Diphosphate  (cytosol)
   Genes: WP_073060929.1

16. Octaprenyl pyrophosphate synthase (OCTDPS), EC 2.5.1.90
   Farnesyl diphosphate + 5 Isopentenyl diphosphate → All-trans-Octaprenyl diphosphate + 5 Diphosphate  (cytosol)
   Genes: WP_073064122.1

17. 1,4-dihydroxy-2-naphthoate octaprenyltransferase (DHNAOT)
   1,4-Dihydroxy-2-naphthoate + All-trans-Octaprenyl diphosphate → 2-Demethylmenaquinone 8 + CO2 + H+ + Diphosphate  (cytosol)

18. S-adenosylmethione:2-demethylmenaquinone methyltransferase (AMMQT8_2)
   2-Demethylmenaquinone 8 + S-Adenosyl-L-methionine → S-Adenosyl-L-homocysteine + H+ + Menaquinone 8  (cytosol)
   Genes: WP_073064540.1

19. L-aspartate oxidase (ASPO4)
   L-Aspartate + Menaquinone 8 → H+ + Iminoaspartate + Menaquinol 8  (cytosol)
   Genes: WP_073062104.1

20. Quinolinate synthase (QULNS), EC 2.5.1.72
   Dihydroxyacetone phosphate + Iminoaspartate → 2 H2O + Phosphate + Quinolinate  (cytosol)
   Genes: WP_073061792.1

21. Nicotinate-nucleotide diphosphorylase (carboxylating) (NNDPR), EC 2.4.2.19
   2 H+ + 5-Phospho-alpha-D-ribose 1-diphosphate + Quinolinate → CO2 + Nicotinate D-ribonucleotide + Diphosphate  (cytosol)
   Genes: WP_073062101.1

22. Hydroxybenzoate octaprenyltransferase (HBZOPT), EC 2.5.1.39
   4-Hydroxybenzoate + All-trans-Octaprenyl diphosphate → 3-Octaprenyl-4-hydroxybenzoate + Diphosphate  (cytosol)

23. Octaprenyl-hydroxybenzoate decarboxylase (OPHBDC), EC 4.1.1.98
   3-Octaprenyl-4-hydroxybenzoate + H+ → 2-Octaprenylphenol + CO2  (cytosol)
   Genes: WP_073060844.1 or WP_084731901.1 or (WP_073060844.1 and WP_084731901.1)

24. 2-Octaprenylphenol hydroxylase (OPHHX)
   2-Octaprenylphenol + 0.5 O2 → 2-Octaprenyl-6-hydroxyphenol  (cytosol)
   Genes: WP_073064539.1

25. Undecaprenyl diphosphate synthase (UDCPDPS), EC 2.5.1, 2.5.1.31, 2.5.1.
   Farnesyl diphosphate + 8 Isopentenyl diphosphate → 8 Diphosphate + Undecaprenyl diphosphate  (cytosol)
   Genes: WP_073060569.1

26. 1-hydroxy-2-methyl-2-(E)-butenyl 4-diphosphate reductase (ipdp) (IPDPS), EC 1.17.1.2
   H+ + 1-hydroxy-2-methyl-2-(E)-butenyl 4-diphosphate + NADH → H2O + Isopentenyl diphosphate + NAD+  (cytosol)
   Genes: WP_073062719.1 or WP_073066299.1

27. Pyridoxine 5'-phosphate synthase (PDX5PS)
   1-deoxy-D-xylulose 5-phosphate + NAD+ + O-Phospho-4-hydroxy-L-threonine → CO2 + H+ + 2 H2O + NADH + Pyridoxine 5'-phosphate + Phosphate  (cytosol)
   Genes: WP_073060959.1 and WP_073065470.1

28. Pyridoxine 5'-phosphate oxidase (PDX5POi), EC 1.4.3.5
   O2 + Pyridoxine 5'-phosphate → Hydrogen peroxide + Pyridoxal 5'-phosphate  (cytosol)
   Genes: WP_073062587.1

29. D-alanine transaminase (ALATA_D2)
   D-Alanine + Pyridoxal 5'-phosphate → Pyridoxamine 5'-phosphate + Pyruvate  (cytosol)
   Genes: WP_073062280.1

30. Hypothetical enyme (HYPOE), EC 3.1.3.74
   H2O + Pyridoxamine 5'-phosphate → Phosphate + Pyridoxamine  (cytosol)

31. Pyridoxamine kinase (PYDAMK), EC 2.7.1.35
   ATP + Pyridoxamine → ADP + H+ + Pyridoxamine 5'-phosphate  (cytosol)
   Genes: WP_073061584.1

32. Pyridoxamine 5'-phosphate oxidase (PYAM5PO), EC 1.4.3.5
   H2O + O2 + Pyridoxamine 5'-phosphate → Hydrogen peroxide + Ammonium + Pyridoxal 5'-phosphate  (cytosol)
   Genes: WP_073062587.1

33. Alanine transaminase (ALATA_L2)
   L-Alanine + Pyridoxal 5'-phosphate → Pyridoxamine 5'-phosphate + Pyruvate  (cytosol)
   Genes: WP_073062280.1

34. Pyridoxal 5-phosphate phosphatase (PYDXPP), EC 3.1.3.74
   H2O + Pyridoxal 5'-phosphate → Phosphate + Pyridoxal  (cytosol)
   Genes: WP_073061584.1

35. Pyridoxal kinase (PYDXK), EC 2.7.1.35
   ATP + Pyridoxal → ADP + H+ + Pyridoxal 5'-phosphate  (cytosol)
   Genes: WP_073061584.1

36. Pyridoxine 5-phosphate phosphatase (PDXPP), EC 3.1.3.74
   H2O + Pyridoxine 5'-phosphate → Phosphate + Pyridoxine  (cytosol)
   Genes: WP_073061584.1

37. Pyridoxine kinase (PYDXNK), EC 2.7.1.35
   ATP + Pyridoxine → ADP + H+ + Pyridoxine 5'-phosphate  (cytosol)
   Genes: WP_073061584.1

38. Thiazole phosphate synthesis (THZPSN)
   ATP + L-Cysteine + 1-deoxy-D-xylulose 5-phosphate + L-Tyrosine → 4-Methyl-5-(2-phosphoethyl)-thiazole + L-Alanine + AMP + CO2 + H+ + H2O + Diphosphate + 4-Hydroxy-benzyl alcohol  (cytosol)
   Genes: WP_073066042.1

39. Thiamine-phosphate diphosphorylase (TMPPP), EC 2.5.1.3
   2-Methyl-4-amino-5-hydroxymethylpyrimidine diphosphate + 4-Methyl-5-(2-phosphoethyl)-thiazole + H+ → Diphosphate + Thiamin monophosphate  (cytosol)
   Genes: WP_084732073.1

40. Thiamine-phosphate kinase (TMPK), EC 2.7.4.16
   ATP + Thiamin monophosphate → ADP + Thiamine diphosphate  (cytosol)

41. Thiazole phosphate synthesis (THZPSN3)
   ATP + Dehydroglycine + 1-deoxy-D-xylulose 5-phosphate + H+ + IscS with bound sulfur + NADPH → 4-Methyl-5-(2-phosphoethyl)-thiazole + AMP + CO2 + 2 H2O + IscS sulfur acceptor protein + NADP+ + Diphosphate  (cytosol)
   Genes: WP_073064493.1 and WP_073066025.1 and WP_073068559.1 and WP_084731943.1

42. ISC Cysteine desulfuration (ICYSDS)
   L-Cysteine + IscS sulfur acceptor protein → L-Alanine + IscS with bound sulfur  (cytosol)
   Genes: WP_073064493.1

43. MoaD sulfuration (nadh, assumed) (MOADSUx)
   IscS with bound sulfur + MoaD Protein with bound AMP + NADH → AMP + IscS sulfur acceptor protein + MoaD Protein with thiocarboxylate + NAD+  (cytosol)

44. Molybdopterin synthase (MPTS)
   Cyclic pyranopterin monophosphate + Cu2+ + 2 MoaD Protein with thiocarboxylate → 5 H+ + 2 MoaD Protein with carboxylate + Molybdopterin  (cytosol)
   Genes: WP_073066943.1 and WP_084732105.1

45. Molybdopterin synthase sulfurylase (MPTSS)
   ATP + H+ + MoaD Protein with carboxylate → MoaD Protein with bound AMP + Diphosphate  (cytosol)
   Genes: WP_073068569.1 or WP_084731943.1

46. Molybdopterin adenylyltransferase (MPTAT), EC 2.7.7.75
   ATP + H+ + Molybdopterin → Adenylated molybdopterin + Diphosphate  (cytosol)
   Genes: WP_073067913.1

47. Bis-molybdenum cofactor synthase (BMOCOS)
   Molybdenum cofactor + Adenylated molybdopterin → AMP + Bis-molybdenum cofactor + Cu2+  (cytosol)
   Genes: WP_073063608.1

48. Bis-molybdopterin guanine dinucleotide synthase (single GDP) (BMOGDS1)
   Bis-molybdenum cofactor + GTP + H+ → Bis-molybdopterin mono-guanine dinucleotide + Diphosphate  (cytosol)
   Genes: WP_073067483.1 or WP_084731880.1

49. Bis-molybdopterin guanine dinucleotide synthase (BMOGDS2)
   Bis-molybdopterin mono-guanine dinucleotide + GTP + H+ → Bis-molybdopterin guanine dinucleotide + Diphosphate  (cytosol)
   Genes: WP_073067483.1 or WP_084731880.1

50. Molybdenum cofactor synthase (MOCOS)
   2 H+ + Molybdate + Adenylated molybdopterin → AMP + Cu2+ + H2O + Molybdenum cofactor  (cytosol)
   Genes: WP_073063608.1

51. Gamma-glutamylcysteine synthetase (GLUCYS), EC 6.3.2.2
   ATP + L-Cysteine + L-Glutamate → ADP + Gamma-L-Glutamyl-L-cysteine + H+ + Phosphate  (cytosol)

52. Glutathione synthetase (GTHS), EC 6.3.2.3
   ATP + Gamma-L-Glutamyl-L-cysteine + Glycine → ADP + Reduced glutathione + H+ + Phosphate  (cytosol)
   Genes: WP_073064486.1

53. Formaldehyde glutathione ligase (spontaneous) (FALGTHLs), EC 4.4.1.22
   Formaldehyde + Reduced glutathione ⇌ Hydroxymethylglutathione  (cytosol)
   Genes: none (spontaneous)

54. Formaldehyde dehydrogenase (FALDH2), EC 1.1.1, 1.1.1.284
   Hydroxymethylglutathione + NAD+ ⇌ S-Formylglutathione + H+ + NADH  (cytosol)
   Genes: WP_073065100.1

55. S-Formylglutathione hydralase (SFGTHi), EC 3.1.2.12
   S-Formylglutathione + H2O → Formate + Reduced glutathione + H+  (cytosol)
   Genes: WP_073065091.1

56. Glutathione oxidoreductase (GTHOr), EC 1.8.1.7
   Oxidized glutathione + H+ + NADPH ⇌ 2 Reduced glutathione + NADP+  (cytosol)
   Genes: WP_073065932.1

57. Glutamyl-tRNA synthetase (GLUTRS), EC 6.1.1.24
   ATP + L-Glutamate + TRNA (Glu) → AMP + L-Glutamyl-tRNA(Glu) + Diphosphate  (cytosol)
   Genes: WP_073061367.1 or WP_073063421.1 or WP_073064770.1

58. Glutamyl-tRNA reductase (GLUTRR), EC 1.2.1.70
   L-Glutamyl-tRNA(Glu) + H+ + NADPH → L-Glutamate 1-semialdehyde + NADP+ + TRNA (Glu)  (cytosol)

59. Glutamate-1-semialdehyde aminotransferase (G1SAT), EC 5.4.3.8
   L-Glutamate 1-semialdehyde ⇌ 5-Amino-4-oxopentanoate  (cytosol)
   Genes: WP_073067692.1

60. Porphobilinogen synthase (PPBNGS), EC 4.2.1.24
   2 5-Amino-4-oxopentanoate → H+ + 2 H2O + Porphobilinogen  (cytosol)
   Genes: WP_073068430.1

61. Hydroxymethylbilane synthase (HMBS), EC 4.3.1.8
   H2O + 4 Porphobilinogen → Hydroxymethylbilane + 4 Ammonium  (cytosol)
   Genes: WP_073064395.1

62. Uroporphyrinogen-III synthase (UPP3S), EC 4.2.1.75
   Hydroxymethylbilane → H2O + Uroporphyrinogen III  (cytosol)

63. Uroporphyrinogen methyltransferase (UPP3MT), EC 2.1.1.107
   2 S-Adenosyl-L-methionine + Uroporphyrinogen III → 2 S-Adenosyl-L-homocysteine + Dihydrosirohydrochlorin + H+  (cytosol)
   Genes: WP_073067358.1

64. Sirohydrochlorin dehydrogenase (NAD) (SHCHD2), EC 1.3.1.76
   Dihydrosirohydrochlorin + NAD+ → H+ + NADH + Sirohydrochlorin  (cytosol)
   Genes: WP_073067358.1

65. Sirohydrochlorin ferrochelatase (SHCHF), EC 4.99.1.4
   Fe2+ + Sirohydrochlorin → 3 H+ + Siroheme  (cytosol)
   Genes: WP_073067358.1

66. Uroporphyrinogen decarboxylase (uroporphyrinogen III) (UPPDC1), EC 4.1.1.37
   4 H+ + Uroporphyrinogen III → 4 CO2 + Coproporphyrinogen III  (cytosol)
   Genes: WP_073064392.1

67. Coproporphyrinogen oxidase (O2 required) (CPPPGO), EC 1.3.3.3
   Coproporphyrinogen III + 2 H+ + O2 → 2 CO2 + 2 H2O + Protoporphyrinogen IX  (cytosol)
   Genes: WP_073064386.1

68. Protoporphyrinogen oxidase (aerobic) (PPPGO), EC 1.3.3.4
   1.5 O2 + Protoporphyrinogen IX → 3 H2O + Protoporphyrin  (cytosol)
   Genes: WP_073065581.1

69. Ferrochelatase (FCLT), EC 4.99.1.1
   Fe2+ + Protoporphyrin → 2 H+ + Protoheme  (cytosol)
   Genes: WP_073066902.1

70. Oxygen Independent coproporphyrinogen-III oxidase (CPPPGO2), EC 1.3.99.22
   2 S-Adenosyl-L-methionine + Coproporphyrinogen III → 2 CO2 + 2 5'-Deoxyadenosine + 2 L-Methionine + Protoporphyrinogen IX  (cytosol)
   Genes: WP_073064349.1 or WP_073065120.1

71. 5'-deoxyadenosine nuclosidase (5DOAN)
   5'-Deoxyadenosine + H2O → 5'-deoxyribose + Adenine  (cytosol)
   Genes: WP_084731963.1

72. O-Phospho-4-hydroxy-L-threonine:2-oxoglutarate aminotransferase (OHPBAT), EC 2.6.1.52
   L-Glutamate + 2-Oxo-3-hydroxy-4-phosphobutanoate ⇌ 2-Oxoglutarate + O-Phospho-4-hydroxy-L-threonine  (cytosol)

73. 4-Hydroxy-L-threonine synthase (4HTHRS), EC 4.2.3.1
   H2O + O-Phospho-4-hydroxy-L-threonine → 4-Hydroxy-L-threonine + Phosphate  (cytosol)
   Genes: WP_073060899.1

74. 4-Hydroxy-L-threonine kinase (4HTHRK), EC 2.7.1
   4-Hydroxy-L-threonine + ATP → ADP + H+ + O-Phospho-4-hydroxy-L-threonine  (cytosol)

75. S-adenosylmethione:2-demthylmenaquinole methyltransferase (menaquinone 8) (AMMQLT8), EC 2.1.1.163
   2-Demethylmenaquinol 8 + S-Adenosyl-L-methionine → S-Adenosyl-L-homocysteine + H+ + Menaquinol 8  (cytosol)
   Genes: WP_073064540.1

76. L-aspartate oxidase (ASPO3)
   L-Aspartate + Ubiquinone-8 → H+ + Iminoaspartate + Ubiquinol-8  (cytosol)
   Genes: WP_073062104.1

77. L-aspartate oxidase (ASPO5), EC 1.5.99
   L-Aspartate + Fumarate → H+ + Iminoaspartate + Succinate  (cytosol)
   Genes: WP_073062104.1

78. L-aspartate oxidase (ASPO6), EC 1.4.3.16
   L-Aspartate + O2 → H+ + Hydrogen peroxide + Iminoaspartate  (cytosol)
   Genes: WP_073062104.1

79. Biotin synthase (ala-L producing) (BTS2)
   L-Cysteine + Dethiobiotin → L-Alanine + Biotin + 2 H+  (cytosol)
   Genes: WP_084732125.1

80. Biotin synthase (BTS3r), EC 2.8.1.6
   Dethiobiotin + 2 Sulfur ⇌ Biotin + Hydrogen sulfide  (cytosol)

81. Biotin synthase (BTS4), EC 2.8.1.6
   S-Adenosyl-L-methionine + Dethiobiotin + Sulfur → Biotin + 5'-Deoxyadenosine + H+ + L-Methionine  (cytosol)
   Genes: WP_084732125.1

82. Cyclic pyranopterin monophosphate synthase (CPMPS), EC 4.1.99.18
   GTP + H2O → Cyclic pyranopterin monophosphate + Diphosphate  (cytosol)
   Genes: WP_073062610.1 and WP_073063319.1

83. 3,4-Dihydroxy-2-butanone-4-phosphate synthase (DB4PS), EC 4.1.99.12
   D-Ribulose 5-phosphate → 3,4-dihydroxy-2-butanone 4-phosphate + Formate + H+  (cytosol)
   Genes: WP_073064434.1 or WP_073067062.1

84. Riboflavin synthase (RBFSa), EC 2.5.1.78
   4-(1-D-Ribitylamino)-5-aminouracil + 3,4-dihydroxy-2-butanone 4-phosphate → 6,7-Dimethyl-8-(1-D-ribityl)lumazine + 2 H2O + Phosphate  (cytosol)
   Genes: WP_073064436.1 or (WP_073064431.1 and WP_073064436.1)

85. Riboflavin synthase (RBFSb), EC 2.5.1.9
   2 6,7-Dimethyl-8-(1-D-ribityl)lumazine → 4-(1-D-Ribitylamino)-5-aminouracil + Riboflavin  (cytosol)
   Genes: WP_073064431.1 or WP_073064436.1 or (WP_073064431.1 and WP_073064436.1)

86. Riboflavin kinase (RBFK), EC 2.7.1.26
   ATP + Riboflavin → ADP + FMN + H+  (cytosol)
   Genes: WP_073066210.1

87. FMN adenylyltransferase (FMNAT), EC 2.7.7.2
   ATP + FMN + H+ → FAD + Diphosphate  (cytosol)
   Genes: WP_073066210.1

88. FMN reductase (FMNRx), EC 1.5.1.42
   FMN + H+ + NADH → Reduced FMN + NAD+  (cytosol)
   Genes: WP_073068765.1 or WP_084732048.1

89. FMN reductase (FMNRx2), EC 1.5.1.39
   FMN + H+ + NADPH → Reduced FMN + NADP+  (cytosol)
   Genes: WP_084732048.1

90. 1,4-dihydroxy-2-napthoyl-CoA synthase (DHNCOAS)
   H+ + O-Succinylbenzoyl-CoA → 1,4-dihydroxy-2-napthoyl-CoA + H2O  (cytosol)
   Genes: WP_073067836.1

91. 1,4-dihydroxy-2-napthoyl-CoA thioesterase (DHNCOAT)
   1,4-dihydroxy-2-napthoyl-CoA + H2O → CoA + 1,4-Dihydroxy-2-naphthoate + H+  (cytosol)
   Genes: WP_073067149.1

92. Erythrose 4-phosphate dehydrogenase (E4PD), EC 1.2.1.72
   D-Erythrose 4-phosphate + H2O + NAD+ ⇌ 4-Phospho-D-erythronate + 2 H+ + NADH  (cytosol)
   Genes: WP_073061020.1

93. Erythronate 4-phosphate (4per) dehydrogenase (PERD), EC 1.1.1.290
   4-Phospho-D-erythronate + NAD+ ⇌ H+ + NADH + 2-Oxo-3-hydroxy-4-phosphobutanoate  (cytosol)

94. GDP diphosphokinase (GDPDPK), EC 2.7.6.5
   ATP + GDP → AMP + H+ + Guanosine 3',5'-bis(diphosphate)  (cytosol)
   Genes: WP_073063430.1

95. Guanosine-3',5'-bis(diphosphate) 3'-diphosphatase (PPGPPDP), EC 3.1.7.2
   H2O + Guanosine 3',5'-bis(diphosphate) → GDP + Diphosphate  (cytosol)
   Genes: WP_073063430.1

96. Glutathione hydralase (periplasmic) (GTHRDHpp), EC 3.4.19, 3.4.19.13
   Reduced glutathione + H2O → Cys-Gly + L-Glutamate  (periplasm)
   Genes: WP_073068174.1

97. GTP cyclohydrolase I (GTPCI), EC 3.5.4.16
   GTP + H2O → 2-Amino-4-hydroxy-6-(erythro-1,2,3-trihydroxypropyl)dihydropteridine triphosphate + Formate + H+  (cytosol)
   Genes: WP_073066621.1

98. Dihydroneopterin triphosphate pyrophosphatase (DNTPPA), EC 3.6.1.67
   2-Amino-4-hydroxy-6-(erythro-1,2,3-trihydroxypropyl)dihydropteridine triphosphate + H2O → Dihydroneopterin monophosphate + H+ + Diphosphate  (cytosol)
   Genes: WP_073061877.1 or WP_073064375.1 or WP_073067033.1 or WP_073067644.1 or WP_073068431.1

99. Dihydroneopterin monophosphate dephosphorylase (DNMPPA), EC 3.6.1.-
   Dihydroneopterin monophosphate + H2O → Dihydroneopterin + Phosphate  (cytosol)
   Genes: WP_073061877.1 or WP_073064375.1 or WP_073067033.1 or WP_073067644.1

100. Dihydroneopterin aldolase reversible (DHNPA2r), EC 4.1.2.25
   Dihydroneopterin ⇌ 6-hydroxymethyl dihydropterin + Glycolaldehyde  (cytosol)
   Genes: WP_073067134.1

101. 6-hydroxymethyl-dihydropterin pyrophosphokinase (HPPK2), EC 2.7.6.3
   6-hydroxymethyl dihydropterin + ATP → 6-hydroxymethyl-dihydropterin pyrophosphate + AMP + H+  (cytosol)
   Genes: WP_073063436.1

102. GTP cyclohydrolase II (25drapp) (GTPCII2), EC 3.5.4.25
   GTP + 3 H2O → 2,5-Diamino-6-(ribosylamino)-4-(3H)-pyrimidinone 5'-phosphate + Formate + 2 H+ + Diphosphate  (cytosol)
   Genes: WP_073064434.1 or WP_073067062.1

103. Diaminohydroxyphosphoribosylaminopryrimidine deaminase (25drapp) (DHPPDA2), EC 3.5.4.26
   2,5-Diamino-6-(ribosylamino)-4-(3H)-pyrimidinone 5'-phosphate + H+ + H2O → 5-Amino-6-(5'-phosphoribosylamino)uracil + Ammonium  (cytosol)
   Genes: WP_073064796.1

104. 5-amino-6-(5-phosphoribosylamino)uracil reductase (APRAUR), EC 1.1.1.193
   5-Amino-6-(5'-phosphoribosylamino)uracil + H+ + NADPH → 5-Amino-6-(5'-phosphoribitylamino)uracil + NADP+  (cytosol)
   Genes: WP_073064796.1

105. Pyrimidine phosphatase (PMDPHT), EC 3.1.3.-
   5-Amino-6-(5'-phosphoribitylamino)uracil + H2O → 4-(1-D-Ribitylamino)-5-aminouracil + Phosphate  (cytosol)

106. GTP diphosphokinase (GTPDPK), EC 2.7.6.5
   ATP + GTP → AMP + Guanosine 3'-diphosphate 5'-triphosphate + H+  (cytosol)
   Genes: WP_073063430.1

107. Guanosine 3'-diphosphate 5'-triphosphate 3'-diphosphatase (GDPTPDP), EC 3.1.7.2
   Guanosine 3'-diphosphate 5'-triphosphate + H2O → GTP + Diphosphate  (cytosol)
   Genes: WP_073063430.1

108. Hydroxymethylpyrimidine kinase (ATP) (HMPK1), EC 2.7.1.49
   4-Amino-5-hydroxymethyl-2-methylpyrimidine + ATP → 4-Amino-2-methyl-5-phosphomethylpyrimidine + ADP + H+  (cytosol)
   Genes: WP_073061584.1 or WP_073066019.1

109. Phosphomethylpyrimidine kinase (PMPK), EC 2.7.4.7
   4-Amino-2-methyl-5-phosphomethylpyrimidine + ATP → 2-Methyl-4-amino-5-hydroxymethylpyrimidine diphosphate + ADP  (cytosol)
   Genes: WP_073066019.1

110. Isochorismate synthase (ICHORS), EC 5.4.4.2
   Chorismate ⇌ Isochorismate  (cytosol)

111. Isochorismatase (ICHORT), EC 3.3.2.1
   H2O + Isochorismate → 2,3-Dihydro-2,3-dihydroxybenzoate + Pyruvate  (cytosol)

112. 2,3-dihydro-2,3-dihydroxybenzoate dehydrogenase (DHBD), EC 1.3.1.28
   2,3-Dihydro-2,3-dihydroxybenzoate + NAD+ ⇌ 2,3-Dihydroxybenzoate + H+ + NADH  (cytosol)
   Genes: WP_073060799.1

113. 2,3-dihydroxybenzoate adenylate synthase (DHBS), EC 2.7.7.58
   2,3-Dihydroxybenzoate + ATP + H+ → (2,3-Dihydroxybenzoyl)adenylate + Diphosphate  (cytosol)

114. Enterochelin synthase (ENTCS)
   3 (2,3-Dihydroxybenzoyl)adenylate + 3 L-seryl-AMP → 6 AMP + Enterochelin + 9 H+  (cytosol)
   Genes: WP_084732187.1

115. Lipoyl(octanoyl) transferase (LIPOCT)
   H+ + Octanoyl-ACP (n-C8:0ACP) → Acyl carrier protein + Octanoate (protein bound)  (cytosol)
   Genes: WP_073062698.1

116. Lipoate synthase (LIPOS)
   [4Fe-4S] iron-sulfur cluster + 2 S-Adenosyl-L-methionine + H+ + NAD+ + Octanoate (protein bound) → [2Fe-2S] iron-sulfur cluster + 2 5'-Deoxyadenosine + 2 Fe2+ + Lipoate (protein bound) + 2 L-Methionine + NADH  (cytosol)
   Genes: WP_073065918.1

117. Biotin synthase (BTS5)
   [2Fe-2S] iron-sulfur cluster + S-Adenosyl-L-methionine + Dethiobiotin → [2Fe-1S] desulfurated iron-sulfur cluster + Biotin + 5'-Deoxyadenosine + H+ + L-Methionine  (cytosol)
   Genes: WP_084732125.1

118. SUF [2Fe-2S] regeneration (S2FE2SR)
   [2Fe-1S] desulfurated iron-sulfur cluster + ATP + H2O + SufBCD scaffold complex + SufSE with bound sulfur → ADP + 5 H+ + Phosphate + SufBCD with bound [2Fe-2S] cluster + SufSE sulfur acceptor complex  (cytosol)
   Genes: WP_073062655.1 and WP_073064495.1 and WP_073064499.1 and WP_073064508.1 and WP_084732020.1

119. SUF [2Fe-2S] Synthesis II (S2FE2SS2)
   ATP + FADH2 + 2 Fe2+ + H2O + SufBCD with bound [2Fe-2S] cluster + 2 SufSE with bound sulfur → ADP + FAD + 7 H+ + Phosphate + SufBCD with two bound [2Fe-2S] clusters + 2 SufSE sulfur acceptor complex  (cytosol)

120. SUF [4Fe-4S] Reduction (S4FE4SR)
   FADH2 + 2 H+ + SufBCD with two bound [2Fe-2S] clusters → FAD + SufBCD with bound [4Fe-4S] cluster  (cytosol)
   Genes: WP_073064495.1 and WP_073064499.1 and WP_084732020.1

121. SUF [4Fe-4S] Transfer (S4FE4ST)
   4 H+ + SufBCD with bound [4Fe-4S] cluster → [4Fe-4S] iron-sulfur cluster + SufBCD scaffold complex  (cytosol)

122. Iron-sulfur cluster damage (peroxide, spontaneous) (FESD1s)
   2 [4Fe-4S] iron-sulfur cluster + 2 H+ + Hydrogen peroxide → 2 [3Fe-4S] damaged iron-sulfur cluster + 2 Fe3+ + 2 H2O  (cytosol)
   Genes: none (spontaneous)

123. Iron-sulfur cluster repair (FESR)
   [3Fe-4S] damaged iron-sulfur cluster + Fe2+ → [4Fe-4S] iron-sulfur cluster  (cytosol)
   Genes: WP_073066462.1

124. SUF Cysteine desulfuration (SCYSDS)
   L-Cysteine + SufSE sulfur acceptor complex → L-Alanine + SufSE with bound sulfur  (cytosol)
   Genes: WP_073062655.1 and WP_073064508.1

125. 3-methyl-2-oxobutanoate hydroxymethyltransferase (MOHMT), EC 2.1.2.11
   3-Methyl-2-oxobutanoate + H2O + 5,10-Methylenetetrahydrofolate → 2-Dehydropantoate + 5,6,7,8-Tetrahydrofolate  (cytosol)
   Genes: WP_073061789.1

126. 2-dehydropantoate 2-reductase (DPR), EC 1.1.1.169
   2-Dehydropantoate + H+ + NADPH → NADP+ + (R)-Pantoate  (cytosol)
   Genes: WP_073064651.1

127. Pantothenate synthase (PANTS), EC 6.3.2.1
   Beta-Alanine + ATP + (R)-Pantoate → AMP + H+ + (R)-Pantothenate + Diphosphate  (cytosol)
   Genes: WP_084732043.1

128. Pantothenate kinase (PNTK), EC 2.7.1.33
   ATP + (R)-Pantothenate → D-4'-Phosphopantothenate + ADP + H+  (cytosol)
   Genes: WP_073062473.1

129. Phosphopantothenate-cysteine ligase (PPNCL2), EC 6.3.2.5
   D-4'-Phosphopantothenate + CTP + L-Cysteine → N-((R)-4-Phosphopantothenoyl)-L-cysteine + CMP + H+ + Diphosphate  (cytosol)
   Genes: WP_073064491.1

130. Phosphopantothenoylcysteine decarboxylase (PPCDC), EC 4.1.1.36
   N-((R)-4-Phosphopantothenoyl)-L-cysteine + H+ → CO2 + Pantetheine 4'-phosphate  (cytosol)
   Genes: WP_073064491.1

131. Pantetheine-phosphate adenylyltransferase (PTPATi), EC 2.7.7.3
   ATP + H+ + Pantetheine 4'-phosphate → Dephospho-CoA + Diphosphate  (cytosol)
   Genes: WP_073061047.1

132. Dephospho-CoA kinase (DPCOAK), EC 2.7.1.24
   ATP + Dephospho-CoA → ADP + CoA + H+  (cytosol)
   Genes: WP_073065137.1

133. NAD diphosphatase (NADDP), EC 3.6.1.9
   H2O + NAD+ → AMP + 2 H+ + NMN  (cytosol)
   Genes: WP_073062638.1 or WP_073066105.1

134. NAD kinase (NADK), EC 2.7.1.23
   ATP + NAD+ → ADP + H+ + NADP+  (cytosol)
   Genes: WP_084731947.1

135. NAD synthase (nh3) (NADS1), EC 6.3.1.5
   ATP + Deamino-NAD+ + Ammonium → AMP + H+ + NAD+ + Diphosphate  (cytosol)
   Genes: WP_073067403.1

136. Nicotinamidase (NNAM), EC 3.5.1.19
   H2O + Nicotinamide → Nicotinate + Ammonium  (cytosol)
   Genes: WP_073064022.1 or WP_073067401.1

137. Nicotinic acid mononucleotide pyrophosphorylase (NAMNPP), EC 6.3.4.21
   ATP + H2O + Nicotinate + 5-Phospho-alpha-D-ribose 1-diphosphate → ADP + Nicotinate D-ribonucleotide + Phosphate + Diphosphate  (cytosol)
   Genes: WP_084732121.1

138. Naphthoate synthase (NPHS), EC 4.1.3.36
   O-Succinylbenzoyl-CoA → CoA + 1,4-Dihydroxy-2-naphthoate  (cytosol)
   Genes: WP_073067836.1

139. (L-seryl)adenylate synthase (SERASr)
   ATP + H+ + L-Serine ⇌ Diphosphate + L-seryl-AMP  (cytosol)
   Genes: WP_073068353.1

140. Tyrosine lyase (TYRL), EC 4.1.99.19
   S-Adenosyl-L-methionine + NADPH + L-Tyrosine → P-Cresol + 5'-Deoxyadenosine + Dehydroglycine + H+ + L-Methionine + NADP+  (cytosol)
   Genes: WP_073066042.1